UDP-N-acetyl-alpha-D-glucosamine biosynthesis in Coccidioides immitis RS

Class: Nucleotide-sugar biosynthesis. Proteins placed by automatic annotation (unreviewed entries).

Sub-pathway: N-acetyl-alpha-D-glucosamine 1-phosphate from alpha-D-glucosamine 6-phosphate (route I)
Step 1 of 2: glucosamine-phosphate N-acetyltransferase (EC 2.3.1.4). Genes: CIMG_05871 (J3K6Z0), CIMG_06112 (J3K7G1)
  D-glucosamine 6-phosphate + acetyl-CoA = N-acetyl-D-glucosamine 6-phosphate + CoA + H(+) [RHEA:10292]
Step 2 of 2: phosphoacetylglucosamine mutase (EC 5.4.2.3). Genes: CIMG_03529 (J3KBJ9)
  N-acetyl-alpha-D-glucosamine 1-phosphate = N-acetyl-D-glucosamine 6-phosphate [RHEA:23804]

Sub-pathway: alpha-D-glucosamine 6-phosphate from D-fructose 6-phosphate
Step 1 of 1: glutamine--fructose-6-phosphate transaminase (isomerizing) (EC 2.6.1.16). Genes: CIMG_07258 (J3K9Y7)
  D-fructose 6-phosphate + L-glutamine = D-glucosamine 6-phosphate + L-glutamate [RHEA:13237]
